Trehalose biosynthesis in Myxococcus stipitatus DSM 14675

Class: Glycan biosynthesis. Proteins placed by automatic annotation (unreviewed entries).

Member: alpha,alpha-trehalose-phosphate synthase (UDP-forming) (EC 2.4.1.15). Genes: MYSTI_01245 (L7U311)
  D-glucose 6-phosphate + UDP-alpha-D-glucose = alpha,alpha-trehalose 6-phosphate + UDP + H(+) [RHEA:18889]
Other members. Genes: MYSTI_00534 (L7U5Z8)
